MapMan bin: Nucleotide metabolism > purines
Species: Oryza sativa Kitaake
Database: MapMan bin assignment (PLAZA 5.0)
Identifier: 6.1
Parent bin: Nucleotide metabolism
Child terms with annotated genes: Nucleotide metabolism > purines > ribonucleotide (RN) anabolism (15); Nucleotide metabolism > purines > GMP biosynthesis (5); Nucleotide metabolism > purines > salvage pathway (8); Nucleotide metabolism > purines > phosphotransfers (9); Nucleotide metabolism > purines > catabolism (11); Nucleotide metabolism > purines > extracellular ATP (10)

Nucleotide metabolism > purines > ribonucleotide (RN) anabolism (15):
- OsKitaake01g070700
- OsKitaake01g417400
- OsKitaake01g428100
- OsKitaake03g058400
- OsKitaake03g155300
- OsKitaake03g302800
- OsKitaake03g402000
- OsKitaake05g003400
- OsKitaake05g092300
- OsKitaake05g171100
- OsKitaake08g058700
- OsKitaake08g067600
- OsKitaake08g202100
- OsKitaake09g131400
- OsKitaake12g064800

Nucleotide metabolism > purines > GMP biosynthesis (5):
OsKitaake07g284000, OsKitaake08g114400, OsKitaake03g361800, OsKitaake05g126300, OsKitaake07g260200

Nucleotide metabolism > purines > salvage pathway (8):
OsKitaake04g189100, OsKitaake02g245700, OsKitaake05g058300, OsKitaake12g194600, OsKitaake07g143100, OsKitaake02g254200, OsKitaake12g196100, OsKitaake04g197600

Nucleotide metabolism > purines > phosphotransfers (9):
- OsKitaake03g025800
- OsKitaake03g159100
- OsKitaake04g304100
- OsKitaake08g006900
- OsKitaake08g013800
- OsKitaake08g102800
- OsKitaake11g113400
- OsKitaake12g079000
- OsKitaake12g146500

Nucleotide metabolism > purines > catabolism (11):
OsKitaake07g149000 OsKitaake04g311500 OsKitaake01g410700 OsKitaake07g088100 OsKitaake03g223600 OsKitaake06g245100 OsKitaake03g403800 OsKitaake03g203200 OsKitaake03g356600 OsKitaake12g200000 OsKitaake09g204800

Nucleotide metabolism > purines > extracellular ATP (10):
OsKitaake07g186900, OsKitaake07g186800, OsKitaake05g119700, OsKitaake05g157700, OsKitaake08g164300, OsKitaake03g196800, OsKitaake05g242900, OsKitaake07g186700, OsKitaake11g116500, OsKitaake05g157600
